Organism: Neisseria arctica. Proteins placed by automatic annotation (unreviewed entries).

Sub-pathway: 2-amino-4-hydroxy-6-hydroxymethyl-7,8-dihydropteridine diphosphate from 7,8-dihydroneopterin triphosphate
Step 3 of 4: dihydroneopterin aldolase (EC 4.1.2.25); 7,8-dihydroneopterin epimerase (EC 5.1.99.8). Genes: PL75_09915 (A0A0J0YPN8)
  7,8-dihydroneopterin = 6-hydroxymethyl-7,8-dihydropterin + glycolaldehyde [RHEA:10540]
  7,8-dihydroneopterin = 7,8-dihydromonapterin [RHEA:45328]

Sub-pathway: 7,8-dihydrofolate from 2-amino-4-hydroxy-6-hydroxymethyl-7,8-dihydropteridine diphosphate and 4-aminobenzoate
Step 1 of 2: dihydropteroate synthase (EC 2.5.1.15). Genes: PL75_09545 (A0A0J0YPW3)
  (7,8-dihydropterin-6-yl)methyl diphosphate + 4-aminobenzoate = 7,8-dihydropteroate + diphosphate [RHEA:19949]
Step 2 of 2: tetrahydrofolate synthase (EC 6.3.2.17); dihydrofolate synthase (EC 6.3.2.12). Genes: PL75_01705 (A0A0J0YUA2)
  (6S)-5,6,7,8-tetrahydrofolyl-(gamma-L-Glu)(n) + L-glutamate + ATP = (6S)-5,6,7,8-tetrahydrofolyl-(gamma-L-Glu)(n+1) + ADP + phosphate + H(+) [RHEA:10580]
  7,8-dihydropteroate + L-glutamate + ATP = 7,8-dihydrofolate + ADP + phosphate + H(+) [RHEA:23584]
  10-formyltetrahydrofolyl-(gamma-L-Glu)(n) + L-glutamate + ATP = 10-formyltetrahydrofolyl-(gamma-L-Glu)(n+1) + ADP + phosphate + H(+) [RHEA:51904]
  (6R)-5,10-methylenetetrahydrofolyl-(gamma-L-Glu)(n) + L-glutamate + ATP = (6R)-5,10-methylenetetrahydrofolyl-(gamma-L-Glu)(n+1) + ADP + phosphate + H(+) [RHEA:51912]

Sub-pathway: 5,6,7,8-tetrahydrofolate from 7,8-dihydrofolate
Step 1 of 1: dihydrofolate reductase (EC 1.5.1.3). Genes: PL75_10295 (A0A0J0YPK4)
  (6S)-5,6,7,8-tetrahydrofolate + NADP(+) = 7,8-dihydrofolate + NADPH + H(+) [RHEA:15009]

Not placed at a step:
Other members. Genes: PL75_02455 (A0A0J0YTL9)

Pathway: tetrahydrofolate biosynthesis (cofactor biosynthesis) in Neisseria arctica.
